Organism: Flocculibacter collagenilyticus SM1988, genome GCF_016469335.1 (Gammaproteobacteria); 7 of 37 orthologous groups of one pathway present.

- FlgN, Flagellar biosynthesis/type III secretory pathway chaperone FlgN (COG3418): HUU81_RS11020 (WP_199609002.1, 138 aa)
- MltE, Lytic murein transglycosylase or regulatory protein (may contain LysM/invasin domain), includes type III secretion system proteins IagB/IpgF/YsaH (COG0741): HUU81_RS00080 (WP_199610162.1, 637 aa), HUU81_RS09160 (WP_233520614.1, 502 aa)
- SctL, Flagellar biosynthesis/Type III secretion system stator protein FliH/YscL/OrgB/HrpE, SctL family (COG1317): HUU81_RS05295 (WP_199611217.1, 270 aa), HUU81_RS08335 (WP_199611757.1, 241 aa)
- SctN, Flagellar biosynthesis/Type III secretion system ATPase FliI/YscN/InvC/EscN, SctN family (COG1157): HUU81_RS05300 (WP_199611218.1, 447 aa), HUU81_RS08340 (WP_199611758.1, 438 aa)
- SctQ, Flagellar biosynthesis/Type III secretion system protein FliN/YscQ/SpaO/HrcQ, SctQ family (COG1886): HUU81_RS05325 (WP_199611223.1, 148 aa), HUU81_RS08370 (WP_199611764.1, 104 aa)
- YlqH, Type III secretion system substrate exporter, FlhB-like (COG2257): HUU81_RS05425 (WP_199611243.1, 103 aa)
- YopM, Type III secretion system effector YopM, contains leucine-rich repeats (COG4886): HUU81_RS13385 (WP_199609441.1, 826 aa), HUU81_RS15325 (WP_199609781.1, 897 aa)
Not found in this genome: LcrH (COG6021), LcrQ (COG6030), SctA (COG6009), SctB (COG6010), SctD (COG6011), SctE (COG5613), SctF (COG6012), SctG (COG3126), SctI (COG6013), SctJ (COG4669), SctK (COG6014), SctO (COG6015), SctP (COG6016), SctR (COG4790), SctS (COG4794), SctT (COG4791), SctU (COG4792), SctV (COG4789), SctW (COG6017), SycN (COG6023), TyeA (COG6024), YopE (COG6025), YopH (COG5599), YopP (COG6026), YopR (COG6028), YopT (COG6029), YscB (COG6020), YscE (COG6019), YscG (COG6018), YscX (COG6022)

Pathway or system: Type III secretion system.
